Organism: Hordeum vulgare
Source: PlantRegMap
Method: promoter motif matches that lie in conserved elements or pass the FunTFBS conservation filter

Targets with a functional binding site (FunTFBS) (9):
MLOC_15586 MLOC_67511 MLOC_44387 MLOC_5849 MLOC_10131 MLOC_37403 MLOC_1207 MLOC_21642 MLOC_13035

Targets with a motif in a conserved element (34):
EPlHVUG00000010004, EPlHVUG00000010029, EPlHVUG00000010030, EPlHVUG00000010071, MLOC_10859, MLOC_11691, MLOC_15014, MLOC_15295, MLOC_16676, MLOC_18327, MLOC_19463, MLOC_19642, MLOC_22248, MLOC_25280, MLOC_4083, MLOC_41791, MLOC_4624, MLOC_4629, MLOC_48208, MLOC_54692, MLOC_54695, MLOC_60499, MLOC_61206, MLOC_61623, MLOC_65313,
MLOC_65530, MLOC_67996, MLOC_70538, MLOC_71298, MLOC_7338, MLOC_77289, MLOC_79799, MLOC_80438, MLOC_81957

Regulon: MLOC_12079 targets
